L-kynurenine degradation in Pontibacillus chungwhensis BH030062

Class: Amino-acid degradation. Proteins placed by automatic annotation (unreviewed entries).

Sub-pathway: L-alanine and anthranilate from L-kynurenine
Step 1 of 1: kynureninase (EC 3.7.1.3). Genes: kynU (N780_14345, A0A0A2UW88)
  L-kynurenine + H2O = anthranilate + L-alanine + H(+) [RHEA:16813]
  3-hydroxy-L-kynurenine + H2O = 3-hydroxyanthranilate + L-alanine + H(+) [RHEA:25143]
